Protein translocation > chloroplast > inner envelope TIC translocation system > TIC-20 complex > component Tic20-I/IV
Spirodela polyrhiza, MapMan bin assignment (MapMan store resource 545)

Identifier: 23.1.3.1.1
Parent bin: Protein translocation > chloroplast > inner envelope TIC translocation system > TIC-20 complex

Genes assigned to this bin (2):
- spipo5g0033800
- spipo0g0144300
